COL4A1
Organism: Pan troglodytes

Receptors in cell-cell communication lists:
1. ADGRG6: listed by ConnectomeDB2025; inferred from the human pair; PMID 25118328
2. DDR1 (Epithelial discoidin domain-containing receptor 1): listed by ConnectomeDB2025; inferred from the human pair; PMID 9659900
3. DDR2: listed by ConnectomeDB2025; inferred from the human pair; PMID 9659900
4. ITGA1: listed by ConnectomeDB2025; inferred from the human pair; PMID 8223488
5. ITGA2: listed by ConnectomeDB2025; inferred from the human pair; PMID 10381815, 33026975
6. ITGB1: listed by ConnectomeDB2025; inferred from the human pair; PMID 10381815, 8223488
7. ITGB8: listed by ConnectomeDB2025; inferred from the human pair; PMID 7542940